# Solute transport > carrier-mediated transport > CPA superfamily > CPA-1 family > proton:cation antiporter (NHX)

Organism: Hordeum vulgare
Source: MapMan bin assignment (PLAZA 5.0)

Genes assigned to this bin (6):
Horvu_MOREX_2H01G140000, Horvu_MOREX_1H01G132400, Horvu_MOREX_5H01G298400, Horvu_MOREX_7H01G273700, Horvu_MOREX_5H01G420900, Horvu_MOREX_4H01G210700

Identifier: 24.2.8.1.1
Parent bin: Solute transport > carrier-mediated transport > CPA superfamily > CPA-1 family
